# 26 > 7 > 1 > 3

Organism: Solanum tuberosum
Source: MapMan bin assignment (Mercator4 v7, UniTato)

Genes assigned to this bin (1):
- Soltu.DM.02G026650

Identifier: 26.7.1.3
Parent bin: 26 > 7 > 1
